Pentose phosphate pathway in Thalassospira profundimaris

Class: Carbohydrate degradation. Proteins placed by automatic annotation (unreviewed entries).

Sub-pathway: D-glyceraldehyde 3-phosphate and beta-D-fructose 6-phosphate from D-ribose 5-phosphate and D-xylulose 5-phosphate (non-oxidative stage)
Step 2 of 3: transaldolase (EC 2.2.1.2). Genes: tal (TH25_20480, A0A367WUB5), tal (TH30_05345, A0A367X480)
  D-sedoheptulose 7-phosphate + D-glyceraldehyde 3-phosphate = D-erythrose 4-phosphate + beta-D-fructose 6-phosphate [RHEA:17053]

Sub-pathway: D-ribulose 5-phosphate from D-glucose 6-phosphate (oxidative stage)
Step 1 of 3: glucose-6-phosphate dehydrogenase (NADP(+)) (EC 1.1.1.49); glucose-6-phosphate dehydrogenase [NAD(P)(+)] (EC 1.1.1.363). Genes: zwf (TH30_17690, A0A367WTF4), zwf (TH25_19570, A0A367WUZ7)
  D-glucose 6-phosphate + NADP(+) = 6-phospho-D-glucono-1,5-lactone + NADPH + H(+) [RHEA:15841]
Step 2 of 3: 6-phosphogluconolactonase (EC 3.1.1.31). Genes: pgl (TH25_19565, A0A367WTC2), pgl (TH30_17695, A0A367WTP7)
  6-phospho-D-glucono-1,5-lactone + H2O = 6-phospho-D-gluconate + H(+) [RHEA:12556]
Step 3 of 3: phosphogluconate dehydrogenase (NADP(+)-dependent, decarboxylating) (EC 1.1.1.44). Genes: TH25_11250 (A0A367XCI4)
  6-phospho-D-gluconate + NADP(+) = D-ribulose 5-phosphate + CO2 + NADPH [RHEA:10116]
